Organism: Roseiconus nitratireducens. Proteins placed by automatic annotation (unreviewed entries).

Member. Genes: hypF (FYK55_10995, A0A5M6DBL4)
  C-terminal L-cysteinyl-[HypE protein] + carbamoyl phosphate + ATP + H2O = C-terminal S-carboxamide-L-cysteinyl-[HypE protein] + AMP + phosphate + diphosphate + H(+) [RHEA:55636]

Pathway: [NiFe] hydrogenase maturation (protein modification) in Roseiconus nitratireducens.
